MapMan bin: Carbohydrate metabolism > sucrose metabolism > biosynthesis > cytosolic phosphoglucose isomerase
Species: Davidia involucrata
Database: MapMan bin assignment (PLAZA 5.0)
Identifier: 3.1.2.4
Parent bin: Carbohydrate metabolism > sucrose metabolism > biosynthesis

Genes assigned to this bin (2):
- Dinv39412
- Dinv36074
